Cysteine biosynthesis I

Organism: Citrus clementina
Source: Plant Reactome R-CCL-1119331; GO: L-cysteine biosynthetic process (GO:0019344)

Inferred computationally, by protein orthology, from the curated rice pathway; names of forms and residue numbers follow that pathway's proteins.

Part of: Amino acid biosynthesis

Steps in order:

Step 1. Serine O-acetyltransferase
Inputs: L-Ser + Ac-CoA
Outputs: OAcSer + CoA-SH
Location: cytosol
Enzyme or catalyst: Serine O-acetyltransferase, L-serine O-acetyltransferase activity (EC 2.3.1.30)
Where:
  L-Ser = L-serine zwitterion
  Ac-CoA = acetyl-CoA(4-)
  OAcSer = O-acetyl-L-serine
  CoA-SH = coenzyme A(4-)
  Serine O-acetyltransferase = any of LOC18055624, LOC18055121
Next: step 2

Step 2. Cysteine synthase
Inputs: OAcSer + H2S
Outputs: L-Cys + CH3COO-
Location: cytosol
Enzyme or catalyst: Cysteine synthase, cysteine synthase activity (EC 2.5.1.47)
Where:
  H2S = hydrosulfide
  L-Cys = L-cysteine zwitterion
  CH3COO- = acetic acid
  Cysteine synthase = any of Homologues of cysteine synthase (LOC_OS03G53650.1), LOC18048681
  Homologues of cysteine synthase (LOC_OS03G53650.1) = any of LOC18042932, LOC18031732

Participating genes (5): LOC18031732, LOC18042932, LOC18048681, LOC18055121, LOC18055624